Organism: Paenibacillus faecis. Proteins placed by automatic annotation (unreviewed entries).

Member: glycerol-3-phosphate dehydrogenase [NAD(P)(+)] (EC 1.1.1.94); glycerol-3-phosphate dehydrogenase (NAD(+)) (EC 1.1.1.8). Genes: gpsA (FRY98_11535, A0A5D0CTK4)
  sn-glycerol 3-phosphate + NAD(+) = dihydroxyacetone phosphate + NADH + H(+) [RHEA:11092]
  sn-glycerol 3-phosphate + NADP(+) = dihydroxyacetone phosphate + NADPH + H(+) [RHEA:11096]
Member: heptaprenylglyceryl phosphate synthase (EC 2.5.1.n9). Genes: pcrB (FRY98_13655, A0A5D0CPD2)
  sn-glycerol 1-phosphate + all-trans-heptaprenyl diphosphate = 3-heptaprenyl-sn-glycero-1-phosphate + diphosphate [RHEA:33495]

Pathway: glycerophospholipid metabolism (membrane lipid metabolism) in Paenibacillus faecis.
